UTP and CTP de novo biosynthesis

Organism: Eucalyptus grandis
Source: EgrandisCyc enzyme list, placed on PMN pathways by enzyme name (computationally predicted pathway/genome database)

Steps:
1. ATP + UMP => ADP + UDP (EC 2.7.4.22, 2.7.4.14; RXN-12002)
   enzyme: UMP kinase, encoded by Eucgr.H04795, Eucgr.G00116, Eucgr.G00158, Eucgr.A02880, Eucgr.A01571, Eucgr.D01165, Eucgr.D01166, Eucgr.I00227, Eucgr.I02087
2. ATP + UDP => ADP + UTP (EC 2.7.4.6; UDPKIN-RXN)
   no enzyme is linked to this step in the database
3. ATP + UTP + L-glutamine + H2O => 2 H+ + ADP + phosphate + CTP + L-glutamate (EC 6.3.4.2; CTPSYN-RXN)
   enzyme: CTP synthetase, encoded by Eucgr.F01480, Eucgr.E04334, Eucgr.K03526

Genes (12): Eucgr.H04795, Eucgr.G00116, Eucgr.G00158, Eucgr.A02880, Eucgr.A01571, Eucgr.D01165, Eucgr.D01166, Eucgr.I00227, Eucgr.I02087, Eucgr.F01480, Eucgr.E04334, Eucgr.K03526

Identifier: PWY-7176
Pathway class: Pyrimidine Ribonucleotide De Novo Biosynthesis
Part of: superpathway of pyrimidine deoxyribonucleotides de novo biosynthesis; superpathway of pyrimidine ribonucleosides salvage; superpathway of pyrimidine ribonucleotides de novo biosynthesis; superpathway of pyrimidine nucleobases salvage
Linked pathways: UMP -> pyrimidine nucleobases salvage I -> UMP biosynthesis I; CTP -> pyrimidine deoxyribonucleotides de novo biosynthesis I
Evidence in the reference record: experimental

Summary (from the reference record of this pathway):
General Background Pyrimidine and purine nucleotides are found in all living organisms. They are essential components of nucleic acids, and play a crucial role in growth, development and reproduction, as well as in a large number of essential metabolic progressions such as interconversions from sugars to polysaccharides, glycoproteins and phospholipids [PMID 9576794, 12369616, 16024685, 16669783]. The de novo pyrimidine nucleotide biosynthetic pathway (see UMP biosynthesis I) converts hydrogencarbonate, L-glutamine, L-aspartate and 5-phospho-α-D-ribose 1-diphosphate (PRPP) to UMP (UMP). This pathway appears to be one of the most ancient biochemical pathways as it is evolutionary conserved in all species. UMP is subsequently converted to other pyrimidines, as described in this pathway. About This Pathway The de novo biosynthesis of pyrimidine nucleotides starts with UMP, and proceeds via UDP to UTP. CTP is only formed de novo by deamination of UTP. The first enzyme of the pathway, UMP kinase, catalyzes the phosphorylation of UMP to form UDP. The eukaryotic enzyme also catalyzes the phosphorylation of CMP to CDP, and was thus named UMP/CMP kinase [PMID 15604701]. The next enzyme in the pathway, nucleoside diphosphate kinase (NDK), catalyzes a reaction in which the terminal phosphate of a nucleoside-triphosphate is transferred to a nucleoside-diphosphate - in this case, the transfer of a phosphate from the purine ATP to the pyrimidine UDP, forming UTP. The enzyme has a broad substrate specificity, and is involved in the biosynthesis of several nucleoside-triphosphates, including formation of CTP from CDP. In the plant Arabidopsis thaliana the enzyme is encoded by a small gene family and has been demonstrated to mediate polar auxin transport [PMID 15927941] and interact with other proteins conferring stress tolerance [PMID 12506203]. Interconversion between thymidine and cytidine nucleotides is made possible by the glutamine (or ammonia)-dependent enzyme CTP synthase.
